# Ether lipid metabolism - Comamonas endophytica
KEGG pathway cenp00565
Organism: Comamonas endophytica (Prokaryotes > Bacteria > Betaproteobacteria > Comamonas)
The steps and any description are KEGG's general ones. This genome's genes are matched to them by orthology.
Class: Metabolism > Lipid metabolism

## Genes
* M9799_06900: phospholipase
